Organism: Spirochaeta isovalerica. Proteins placed by automatic annotation (unreviewed entries).

Member: molybdopterin adenylyltransferase (EC 2.7.7.75). Genes: HNR50_003722 (A0A841R9L5)
  molybdopterin + ATP + H(+) = adenylyl-molybdopterin + diphosphate [RHEA:31331]
Member: molybdopterin molybdotransferase (EC 2.10.1.1). Genes: HNR50_001242 (A0A841R3E9)
  adenylyl-molybdopterin + molybdate = Mo-molybdopterin + AMP + H(+) [RHEA:35047]
Member: GTP 3',8-cyclase (EC 4.1.99.22). Genes: moaA (HNR50_003724, A0A841REJ6)
  GTP + AH2 + S-adenosyl-L-methionine = (8S)-3',8-cyclo-7,8-dihydroguanosine 5'-triphosphate + 5'-deoxyadenosine + L-methionine + A + H(+) [RHEA:49576]
Member: cyclic pyranopterin monophosphate synthase (EC 4.6.1.17). Genes: moaC (HNR50_003723, A0A841RDC5)
  (8S)-3',8-cyclo-7,8-dihydroguanosine 5'-triphosphate = cyclic pyranopterin phosphate + diphosphate [RHEA:49580]

Pathway: molybdopterin biosynthesis (cofactor biosynthesis) in Spirochaeta isovalerica.
